Organism: Flagellimonas nanhaiensis. Proteins placed by automatic annotation (unreviewed entries).

Sub-pathway: phenylpyruvate from prephenate
Step 1 of 1: prephenate dehydratase (EC 4.2.1.51). Genes: DX873_14430 (A0A371JNP6)
  prephenate + H(+) = 3-phenylpyruvate + CO2 + H2O [RHEA:21648]

Pathway: L-phenylalanine biosynthesis (amino-acid biosynthesis) in Flagellimonas nanhaiensis.
